DUMP biosynthesis in Cytobacillus kochii

Class: Pyrimidine metabolism. Proteins placed by automatic annotation (unreviewed entries).

Sub-pathway: dUMP from dCTP (dUTP route)
Step 2 of 2: dUTP diphosphatase (EC 3.6.1.23). Genes: dut (CKF48_16600, A0A248TKM9)
  dUTP + H2O = dUMP + diphosphate + H(+) [RHEA:10248]
